MapMan bin: Protein biosynthesis > translation initiation > mRNA loading > eIF4F mRNA unwinding complex > component eIF4E
Species: Oryza sativa Japonica Group
Database: MapMan bin assignment (MapMan store resource 541)
Identifier: 17.3.2.3.1
Parent bin: Protein biosynthesis > translation initiation > mRNA loading > eIF4F mRNA unwinding complex

Genes assigned to this bin (1):
- LOC4323837 (eukaryotic translation initiation factor 4E-1-like)
